Polyketide sugar unit biosynthesis - Mariniflexile litorale
KEGG pathway mlil00523
Organism: Mariniflexile litorale (Prokaryotes > Bacteria > Bacteroidota > Mariniflexile)
Genes are placed on KEGG's reference pathway by orthology. The organism may not use every step.
Only part of this genome's gene assignments is listed here.
Class: Metabolism > Metabolism of terpenoids and polyketides

[dTDP-L-Rha biosynthesis, Glc-1P => dTDP-L-Rha (module M00793, complete in this genome)]
1. D-Glucose 1-phosphate => dTDP-glucose. dTTP + D-Glucose 1-phosphate <=> Diphosphate + dTDP-glucose (R02328, EC 2.7.7.24). Catalysed by glucose-1-phosphate thymidylyltransferase: QLS71_006640, rfbA (QLS71_006895), rfbA (QLS71_016770).
2. dTDP-glucose => dTDP-4-oxo-6-deoxy-D-glucose. dTDP-glucose <=> dTDP-4-oxo-6-deoxy-D-glucose + H2O (R06513, EC 4.2.1.46). Catalysed by dTDP-glucose 4,6-dehydratase: QLS71_006775, rfbB (QLS71_006900), rfbB (QLS71_016760).
3. dTDP-4-oxo-6-deoxy-D-glucose <=> dTDP-4-dehydro-beta-L-rhamnose (R06514, EC 5.1.3.13). Catalysed by dTDP-4-dehydrorhamnose 3,5-epimerase: rfbC (QLS71_006890).
4. dTDP-4-dehydro-beta-L-rhamnose => dTDP-L-rhamnose. dTDP-L-rhamnose + NADP+ <=> dTDP-4-dehydro-beta-L-rhamnose + NADPH + H+ (R02777, EC 1.1.1.133). Catalysed by dTDP-4-dehydrorhamnose reductase: rfbD (QLS71_006885).

[Modules complete in this genome]
  dTDP-L-Rha biosynthesis, Glc-1P => dTDP-L-Rha (M00793)
